# Pentose phosphate pathway - Variovorax sp. PMC12
KEGG pathway vam00030
Organism: Variovorax sp. PMC12 (Prokaryotes > Bacteria > Betaproteobacteria > Variovorax)
The steps and any description are KEGG's general ones. This genome's genes are matched to them by orthology.
Class: Metabolism > Carbohydrate metabolism

[Pentose phosphate pathway (Pentose phosphate cycle) (module M00004, complete in this genome)]
Step 1: beta-D-Glucose 6-phosphate => D-Glucono-1,5-lactone 6-phosphate. beta-D-Glucose 6-phosphate + NADP+ <=> D-Glucono-1,5-lactone 6-phosphate + NADPH + H+ (R02736, EC 1.1.1.363, 1.1.1.49). Catalysed by glucose-6-phosphate 1-dehydrogenase: zwf (C4F17_13675). Alternatively: beta-D-Glucose 6-phosphate + NAD+ <=> D-Glucono-1,5-lactone 6-phosphate + NADH + H+ (R10907, EC 1.1.1.363). Catalysed by glucose-6-phosphate 1-dehydrogenase: zwf.
Step 2: D-Glucono-1,5-lactone 6-phosphate => 6-Phospho-D-gluconate. D-Glucono-1,5-lactone 6-phosphate + H2O <=> 6-Phospho-D-gluconate (R02035, EC 3.1.1.31). Catalysed by 6-phosphogluconolactonase: C4F17_13035.
Step 3: 6-Phospho-D-gluconate => D-Ribulose 5-phosphate. 6-Phospho-D-gluconate + NADP+ <=> D-Ribulose 5-phosphate + CO2 + NADPH + H+ (R01528, EC 1.1.1.44). Catalysed by 6-phosphogluconate dehydrogenase: C4F17_27520. Alternatively: 6-Phospho-D-gluconate + NAD+ <=> D-Ribulose 5-phosphate + CO2 + NADH + H+ (R10221, EC 1.1.1.343). Catalysed by 6-phosphogluconate dehydrogenase: C4F17_27520.
Step 4: D-Ribulose 5-phosphate <=> D-Xylulose 5-phosphate (R01529, EC 5.1.3.1). Catalysed by ribulose-phosphate 3-epimerase: rpe (C4F17_16230).
Step 5: From the product of step 3: D-Ribulose 5-phosphate <=> D-Ribose 5-phosphate. D-Ribose 5-phosphate <=> D-Ribulose 5-phosphate (R01056, EC 5.3.1.6). Catalysed by ribose 5-phosphate isomerase A: C4F17_02885.
Step 6: D-Ribose 5-phosphate + D-Xylulose 5-phosphate <=> Sedoheptulose 7-phosphate + D-Glyceraldehyde 3-phosphate. Sedoheptulose 7-phosphate + D-Glyceraldehyde 3-phosphate <=> D-Ribose 5-phosphate + D-Xylulose 5-phosphate (R01641, EC 2.2.1.1). Catalysed by transketolase: C4F17_15395, C4F17_15400, C4F17_19320.
Step 7: Sedoheptulose 7-phosphate + D-Glyceraldehyde 3-phosphate <=> D-Erythrose 4-phosphate + D-Fructose 6-phosphate (R08575, EC 2.2.1.2). Catalysed by transaldolase: C4F17_13585, tal (C4F17_13645).
Step 8: D-Erythrose 4-phosphate + D-Xylulose 5-phosphate <=> D-Fructose 6-phosphate + D-Glyceraldehyde 3-phosphate. D-Fructose 6-phosphate + D-Glyceraldehyde 3-phosphate <=> D-Erythrose 4-phosphate + D-Xylulose 5-phosphate (R01067, EC 2.2.1.1). Catalysed by transketolase: C4F17_15395, C4F17_15400, C4F17_19320.
Step 9: D-Fructose 6-phosphate <=> alpha-D-Glucose 6-phosphate. alpha-D-Glucose 6-phosphate <=> D-Fructose 6-phosphate (R13199, EC 5.3.1.9). Catalysed by glucose-6-phosphate isomerase: C4F17_13640.
Step 10: alpha-D-Glucose 6-phosphate <=> beta-D-Glucose 6-phosphate (R02739, EC 5.3.1.9). Catalysed by glucose-6-phosphate isomerase: C4F17_13640.

[Entner-Doudoroff pathway, glucose-6P => glyceraldehyde-3P + pyruvate (module M00008, complete in this genome)]
Step 1: beta-D-Glucose 6-phosphate => D-Glucono-1,5-lactone 6-phosphate. Reaction R02736 (zwf), as in step 1 of module M00004.
Step 2: D-Glucono-1,5-lactone 6-phosphate => 6-Phospho-D-gluconate. Reaction R02035 (C4F17_13035), as in step 2 of module M00004.
Step 3: 6-Phospho-D-gluconate => 2-Dehydro-3-deoxy-6-phospho-D-gluconate. 6-Phospho-D-gluconate <=> 2-Dehydro-3-deoxy-6-phospho-D-gluconate + H2O (R02036, EC 4.2.1.12). Catalysed by phosphogluconate dehydratase: C4F17_09980.
Step 4: 2-Dehydro-3-deoxy-6-phospho-D-gluconate <=> D-Glyceraldehyde 3-phosphate + Pyruvate (R05605, EC 4.1.2.14). Catalysed by 2-dehydro-3-deoxyphosphogluconate aldolase / (4S)-4-hydroxy-2-oxoglutarate aldolase: C4F17_09975.

[Formaldehyde assimilation, ribulose monophosphate pathway (module M00345, partly present)]
Step 1: D-Ribulose 5-phosphate + Formaldehyde <=> D-arabino-Hex-3-ulose 6-phosphate. Reaction R05338. No gene is listed for this step.
Step 2: D-arabino-Hex-3-ulose 6-phosphate <=> D-Fructose 6-phosphate. Reaction R05339. No gene is listed for this step.
Step 3: D-Fructose 6-phosphate => D-Fructose 1,6-bisphosphate. ATP + D-Fructose 6-phosphate <=> ADP + D-Fructose 1,6-bisphosphate (R00756, EC 2.7.1.11). Catalysed by ATP-dependent phosphofructokinase / diphosphate-dependent phosphofructokinase: C4F17_16485.
Step 4: D-Fructose 1,6-bisphosphate <=> D-Glyceraldehyde 3-phosphate. D-Fructose 1,6-bisphosphate <=> Glycerone phosphate + D-Glyceraldehyde 3-phosphate (R01068, EC 4.1.2.13). Catalysed by fructose-bisphosphate aldolase, class I: C4F17_04085; fructose-bisphosphate aldolase, class II: C4F17_20175.

[Further reactions]
D-Ribose 5-phosphate <=> 5-Phospho-alpha-D-ribose 1-diphosphate. ATP + D-Ribose 5-phosphate <=> AMP + 5-Phospho-alpha-D-ribose 1-diphosphate (R01049, EC 2.7.6.1). Catalysed by ribose-phosphate pyrophosphokinase: C4F17_24005.
6-Phospho-D-gluconate => 6-Phospho-2-dehydro-D-gluconate. 6-Phospho-D-gluconate + NAD+ <=> 6-Phospho-2-dehydro-D-gluconate + NADH + H+ (R02032, EC 1.1.1.43). Catalysed by phosphogluconate 2-dehydrogenase: C4F17_00970.
6-Phospho-D-gluconate => 6-Phospho-2-dehydro-D-gluconate. 6-Phospho-D-gluconate + NADP+ <=> 6-Phospho-2-dehydro-D-gluconate + NADPH + H+ (R02034, EC 1.1.1.43). Catalysed by phosphogluconate 2-dehydrogenase: C4F17_00970.
D-Xylulose 5-phosphate => D-Glyceraldehyde 3-phosphate. D-Xylulose 5-phosphate + Orthophosphate <=> Acetyl phosphate + D-Glyceraldehyde 3-phosphate + H2O (R01621, EC 4.1.2.9). Catalysed by xylulose-5-phosphate/fructose-6-phosphate phosphoketolase: C4F17_32255.
D-Fructose 6-phosphate <=> D-Fructose 1,6-bisphosphate. Diphosphate + D-Fructose 6-phosphate <=> Orthophosphate + D-Fructose 1,6-bisphosphate (R00764, EC 2.7.1.90). Catalysed by ATP-dependent phosphofructokinase / diphosphate-dependent phosphofructokinase: C4F17_16485.
D-Fructose 1,6-bisphosphate => D-Fructose 6-phosphate. D-Fructose 1,6-bisphosphate + H2O <=> D-Fructose 6-phosphate + Orthophosphate (R00762, EC 3.1.3.11). Catalysed by fructose-1,6-bisphosphatase I: C4F17_26410.
alpha-D-Glucose 6-phosphate <=> beta-D-Fructose 6-phosphate (R02740, EC 5.3.1.9). Catalysed by glucose-6-phosphate isomerase: C4F17_13640.
D-Gluconic acid => 6-Phospho-D-gluconate. ATP + D-Gluconic acid <=> ADP + 6-Phospho-D-gluconate (R01737, EC 2.7.1.12). Catalysed by gluconokinase: C4F17_25885, C4F17_30505.
D-Gluconic acid <=> 2-Keto-D-gluconic acid. D-Gluconic acid + NADP+ <=> 2-Keto-D-gluconic acid + NADPH + H+ (R01739, EC 1.1.1.215). Catalysed by glyoxylate/hydroxypyruvate/2-ketogluconate reductase: C4F17_00290.
2-Keto-D-gluconic acid => 6-Phospho-2-dehydro-D-gluconate. ATP + 2-Keto-D-gluconic acid <=> ADP + 6-Phospho-2-dehydro-D-gluconate (R02658, EC 2.7.1.13). Catalysed by dehydrogluconokinase: C4F17_00965.
D-Gluconic acid => 2-Keto-D-gluconic acid. D-Gluconic acid + FAD <=> 2-Keto-D-gluconic acid + FADH2 (R01741, EC 1.1.99.3). Catalysed by gluconate 2-dehydrogenase alpha chain: C4F17_01875; gluconate 2-dehydrogenase gamma chain: C4F17_01870; gluconate 2-dehydrogenase (acceptor) , cytochrome c subunit: C4F17_01880.
D-Glycerate => 2-Phospho-D-glycerate. D-Glycerate + ATP <=> 2-Phospho-D-glycerate + ADP (R08572, EC 2.7.1.165). Catalysed by glycerate 2-kinase: C4F17_30200.
D-Glucono-1,5-lactone => D-Gluconic acid. D-Glucono-1,5-lactone + H2O <=> D-Gluconic acid (R01519, EC 3.1.1.17). Catalysed by gluconolactonase: C4F17_15285, C4F17_31795.
D-Ribose <=> D-Ribose 5-phosphate. ATP + D-Ribose <=> ADP + D-Ribose 5-phosphate (R01051, EC 2.7.1.15). Catalysed by ribokinase: rbsK (C4F17_23005), C4F17_26320.
alpha-D-Ribose 1-phosphate <=> D-Ribose 5-phosphate (R01057, EC 5.4.2.2). Catalysed by phosphoglucomutase: C4F17_04420.
2-Deoxy-D-ribose 5-phosphate <=> D-Glyceraldehyde 3-phosphate. 2-Deoxy-D-ribose 5-phosphate <=> D-Glyceraldehyde 3-phosphate + Acetaldehyde (R01066, EC 4.1.2.4). Catalysed by deoxyribose-phosphate aldolase: deoC (C4F17_26305).
Deoxyribose <=> 2-Deoxy-D-ribose 5-phosphate. 2-Deoxy-D-ribose 5-phosphate + ADP <=> Deoxyribose + ATP (R02750, EC 2.7.1.15). Catalysed by ribokinase: rbsK, C4F17_26320.

[Modules complete in this genome]
Pentose phosphate pathway (Pentose phosphate cycle) (M00004)
PRPP biosynthesis, ribose-5P => PRPP (M00005)
Pentose phosphate pathway, oxidative phase, glucose-6P => ribulose-5P (M00006)
Pentose phosphate pathway, non-oxidative phase, fructose-6P => ribose-5P (M00007)
Entner-Doudoroff pathway, glucose-6P => glyceraldehyde-3P + pyruvate (M00008)
